One subsystem of Roseitalea-porphyridii (paromita98/RECONSTRUCTION-OF-GENOME-SCALE-METABOLIC-MODEL), a genome-scale metabolic model of Roseitalea porphyridii: 6 reactions and 2 genes.

1. 4-Coumarate:CoA ligase (AMP-forming), EC 6.2.1.12
   ATP + CoA + 4-Coumarate → PPi + H+ + AMP + 4-Coumaroyl-CoA  (cytosol)

2. Caffeate:CoA ligase (AMP-forming), EC 6.2.1.12
   ATP + CoA + Caffeate → PPi + H+ + AMP + Caffeoyl-CoA  (cytosol)

3. Ferulate:CoA ligase (AMP-forming), EC 6.2.1.34
   ATP + CoA + Ferulate → PPi + H+ + AMP + Feruloyl-CoA  (cytosol)
   Genes: NZ_CP036532_1_441983_443503 or NZ_CP036532_1_918127_916604

4. Sinapate:CoA ligase (AMP-forming), EC 6.2.1.12
   ATP + CoA + Sinapate → PPi + H+ + AMP + Sinapoyl-CoA  (cytosol)

5. trans-Cinnamate:CoA ligase (AMP-forming), EC 6.2.1.12
   ATP + CoA + (E)-Cinnamate → PPi + H+ + AMP + Cinnamoyl-CoA  (cytosol)

6. 4-coumarate:CoA ligase (AMP-forming), EC 6.2.1.12
   ATP + CoA + 5-Hydroxyferulate → PPi + AMP + 5-Hydroxyferuloyl-CoA  (cytosol)

Subsystem: umbelliferone biosynthesis